MapMan bin: Protein biosynthesis > translation initiation > Pre-Initiation Complex (PIC) module > eIF1 PIC assembly factor activity > assembly factor (eIF1A)
Species: Vanilla planifolia
Database: MapMan bin assignment (PLAZA 5.0)
Identifier: 17.4.1.1.2
Parent bin: Protein biosynthesis > translation initiation > Pre-Initiation Complex (PIC) module > eIF1 PIC assembly factor activity

Genes assigned to this bin (3):
- HPP92_000510
- HPP92_021668
- HPP92_027384
